Pathway: Mismatch repair - Mycoplasmoides genitalium G37
KEGG pathway mge03430
Organism: Mycoplasmoides genitalium G37 (Prokaryotes > Bacteria > Mycoplasmatota > Mycoplasmoides)
The steps and any description are KEGG's general ones. This genome's genes are matched to them by orthology.
Class: Genetic Information Processing > Replication and repair

Genes:
MG_244: UvrD/REP helicase [K03657; EC 5.6.2.4]
MG_091: single-strand binding protein family [K03111]
polC-2 (MG_261): DNA polymerase III, alpha subunit [K02337; EC 2.7.7.7]
polC (MG_031): DNA polymerase III, alpha subunit, Gram-positive type [K03763; EC 2.7.7.7]
dnaN (MG_001): DNA polymerase III, beta subunit [K02338; EC 2.7.7.7]
MG_419: DNA polymerase III, subunit gamma and tau [K02343; EC 2.7.7.7]
MG_315: DNA polymerase III, delta subunit, putative [K02340; EC 2.7.7.7]
MG_007: DNA polymerase III delta prime subunit, putative [K02341; EC 2.7.7.7]
ligA (MG_254): DNA ligase, NAD-dependent [K01972; EC 6.5.1.2]
